A KEGG organism pathway
Organism: Comamonas resistens (Prokaryotes > Bacteria > Betaproteobacteria > Comamonas)
Genes are placed on KEGG's reference pathway by orthology. The organism may not use every step.

Reaction sequence 1:
Step 1: Pimeloyl-[acyl-carrier protein] => 8-Amino-7-oxononanoate. Pimeloyl-[acyl-carrier protein] + L-Alanine <=> 8-Amino-7-oxononanoate + Acyl-carrier protein + CO2 (R10124, EC 2.3.1.47). Catalysed by 8-amino-7-oxononanoate synthase: bioF (QMY55_00955).
Step 2: New starting compound: Pimeloyl-CoA => 8-Amino-7-oxononanoate. Pimeloyl-CoA + L-Alanine <=> 8-Amino-7-oxononanoate + CoA + CO2 (R03210, EC 2.3.1.47). Catalysed by 8-amino-7-oxononanoate synthase: bioF.
Step 3: 8-Amino-7-oxononanoate => 7,8-Diaminononanoate. S-Adenosyl-L-methionine + 8-Amino-7-oxononanoate <=> S-Adenosyl-4-methylthio-2-oxobutanoate + 7,8-Diaminononanoate (R03231, EC 2.6.1.62). Catalysed by adenosylmethionine---8-amino-7-oxononanoate aminotransferase: bioA (QMY55_00945).
Step 4: 7,8-Diaminononanoate => Dethiobiotin. ATP + 7,8-Diaminononanoate + CO2 <=> ADP + Orthophosphate + Dethiobiotin (R03182, EC 6.3.3.3). Catalysed by dethiobiotin synthetase: bioD (QMY55_00950).
Step 5: Dethiobiotin => Biotin. Dethiobiotin + Sulfur donor + 2 S-Adenosyl-L-methionine + 2 e- + 2 H+ <=> Biotin + 2 L-Methionine + 2 5'-Deoxyadenosine (R01078, EC 2.8.1.6). Catalysed by biotin synthase: bioB (QMY55_00940).

Reaction sequence 2 (genes listed for only part of it):
Step 1: Malonyl-[acyl-carrier protein] => Malonyl-[acp] methyl ester. S-Adenosyl-L-methionine + Malonyl-[acyl-carrier protein] <=> S-Adenosyl-L-homocysteine + Malonyl-[acp] methyl ester (R09543, EC 2.1.1.197). Catalysed by malonyl-CoA O-methyltransferase: QMY55_19615.
Step 2: Malonyl-[acp] methyl ester => 3-Ketoglutaryl-[acp] methyl ester. Malonyl-[acp] methyl ester + Malonyl-[acyl-carrier protein] <=> 3-Ketoglutaryl-[acp] methyl ester + CO2 + Acyl-carrier protein (R10115, EC 2.3.1.179, 2.3.1.41). Catalysed by 3-oxoacyl-[acyl-carrier-protein] synthase I: fabB (QMY55_20940); 3-oxoacyl-[acyl-carrier-protein] synthase II: fabF (QMY55_05355), QMY55_08885.
Step 3: 3-Ketoglutaryl-[acp] methyl ester => 3-Hydroxyglutaryl-[acp] methyl ester. 3-Ketoglutaryl-[acp] methyl ester + NADPH + H+ <=> 3-Hydroxyglutaryl-[acp] methyl ester + NADP+ (R10116, EC 1.1.1.100). Catalysed by 3-oxoacyl-[acyl-carrier protein] reductase: QMY55_04715, fabG (QMY55_05345), QMY55_06855, QMY55_09380, QMY55_14250.
Step 4: 3-Hydroxyglutaryl-[acp] methyl ester => Enoylglutaryl-[acp] methyl ester. 3-Hydroxyglutaryl-[acp] methyl ester <=> Enoylglutaryl-[acp] methyl ester + H2O (R10117, EC 4.2.1.59). Catalysed by 3-hydroxyacyl-[acyl-carrier-protein] dehydratase: fabZ (QMY55_15730).
Step 5: Enoylglutaryl-[acp] methyl ester => Glutaryl-[acp] methyl ester. Enoylglutaryl-[acp] methyl ester + NADPH + H+ <=> Glutaryl-[acp] methyl ester + NADP+ (R10118, EC 1.3.1.10). Catalysed by enoyl-[acyl-carrier protein] reductase I: fabI (QMY55_09730).
Step 6: Glutaryl-[acp] methyl ester => 3-Ketopimeloyl-[acp] methyl ester. Glutaryl-[acp] methyl ester + Malonyl-[acyl-carrier protein] <=> 3-Ketopimeloyl-[acp] methyl ester + CO2 + Acyl-carrier protein (R10119, EC 2.3.1.179, 2.3.1.41). Catalysed by 3-oxoacyl-[acyl-carrier-protein] synthase I: fabB; 3-oxoacyl-[acyl-carrier-protein] synthase II: fabF, QMY55_08885.
Step 7: 3-Ketopimeloyl-[acp] methyl ester => 3-Hydroxypimeloyl-[acp] methyl ester. 3-Ketopimeloyl-[acp] methyl ester + NADPH + H+ <=> 3-Hydroxypimeloyl-[acp] methyl ester + NADP+ (R10120, EC 1.1.1.100). Catalysed by 3-oxoacyl-[acyl-carrier protein] reductase: QMY55_04715, fabG, QMY55_06855, QMY55_09380, QMY55_14250.
Step 8: 3-Hydroxypimeloyl-[acp] methyl ester => Enoylpimeloyl-[acp] methyl ester. 3-Hydroxypimeloyl-[acp] methyl ester <=> Enoylpimeloyl-[acp] methyl ester + H2O (R10121, EC 4.2.1.59). Catalysed by 3-hydroxyacyl-[acyl-carrier-protein] dehydratase: fabZ.
Step 9: Enoylpimeloyl-[acp] methyl ester => Pimeloyl-[acyl-carrier protein] methyl ester. Enoylpimeloyl-[acp] methyl ester + NADPH + H+ <=> Pimeloyl-[acyl-carrier protein] methyl ester + NADP+ (R10122, EC 1.3.1.10). Catalysed by enoyl-[acyl-carrier protein] reductase I: fabI.
Step 10: Pimeloyl-[acyl-carrier protein] methyl ester => Pimeloyl-[acyl-carrier protein]. Reaction R09725. No gene is listed for this step.

Further reactions:
8-Amino-7-(carboxyamino)nonanoate => Dethiobiotin. 8-Amino-7-(carboxyamino)nonanoate + ATP <=> Dethiobiotin + ADP + Orthophosphate (R12934, EC 6.3.3.3). Catalysed by dethiobiotin synthetase: bioD.
Biotin => Biotinyl-5'-AMP. ATP + Biotin <=> Diphosphate + Biotinyl-5'-AMP (R01074, EC 6.3.4.15). Catalysed by BirA family transcriptional regulator, biotin operon repressor / biotin---[acetyl-CoA-carboxylase] ligase: QMY55_24455.
Biotinyl-5'-AMP => Holo-[carboxylase]. Biotinyl-5'-AMP + Apo-[carboxylase] <=> AMP + Holo-[carboxylase] (R05145, EC 6.3.4.15). Catalysed by BirA family transcriptional regulator, biotin operon repressor / biotin---[acetyl-CoA-carboxylase] ligase: QMY55_24455.

This pathway is Biotin metabolism - Comamonas resistens.
KEGG pathway crj00780
Class: Metabolism > Metabolism of cofactors and vitamins

Modules complete in this genome:
Biotin biosynthesis, pimeloyl-ACP/CoA => biotin (M00123)
